L-lysine biosynthesis via DAP pathway in Brachybacterium paraconglomeratum

Class: Amino-acid biosynthesis. Proteins placed by automatic annotation (unreviewed entries).

Sub-pathway: (S)-tetrahydrodipicolinate from L-aspartate
Step 1 of 4: aspartate kinase (EC 2.7.2.4). Genes: DS079_09400 (A0A3R8SDG4)
  L-aspartate + ATP = 4-phospho-L-aspartate + ADP [RHEA:23776]
Step 2 of 4: aspartate-semialdehyde dehydrogenase (EC 1.2.1.11). Genes: asd (DS079_09405, A0A3R8X5L8)
  L-aspartate 4-semialdehyde + phosphate + NADP(+) = 4-phospho-L-aspartate + NADPH + H(+) [RHEA:24284]
Step 3 of 4: 4-hydroxy-tetrahydrodipicolinate synthase (EC 4.3.3.7). Genes: dapA (DS079_01655, A0A426SPC5)
  L-aspartate 4-semialdehyde + pyruvate = (2S,4S)-4-hydroxy-2,3,4,5-tetrahydrodipicolinate + H2O + H(+) [RHEA:34171]
Step 4 of 4: 4-hydroxy-tetrahydrodipicolinate reductase (EC 1.17.1.8). Genes: dapB (DS079_01685, A0A426SPV5)
  (S)-2,3,4,5-tetrahydrodipicolinate + NADP(+) + H2O = (2S,4S)-4-hydroxy-2,3,4,5-tetrahydrodipicolinate + NADPH + H(+) [RHEA:35331]
  (S)-2,3,4,5-tetrahydrodipicolinate + NAD(+) + H2O = (2S,4S)-4-hydroxy-2,3,4,5-tetrahydrodipicolinate + NADH + H(+) [RHEA:35323]

Sub-pathway: DL-2,6-diaminopimelate from (S)-tetrahydrodipicolinate
Step 1 of 1: diaminopimelate dehydrogenase (EC 1.4.1.16). Genes: DS079_13975 (A0A426SH51)
  meso-2,6-diaminopimelate + NADP(+) + H2O = (S)-2-amino-6-oxoheptanedioate + NH4(+) + NADPH + H(+) [RHEA:13561]

Sub-pathway: LL-2,6-diaminopimelate from (S)-tetrahydrodipicolinate (succinylase route)
Step 1 of 3: 2,3,4,5-tetrahydropyridine-2,6-dicarboxylate N-succinyltransferase (EC 2.3.1.117). Genes: dapD (DS079_01305, A0A3R8S0H3)
  (S)-2,3,4,5-tetrahydrodipicolinate + succinyl-CoA + H2O = (S)-2-succinylamino-6-oxoheptanedioate + CoA [RHEA:17325]

Sub-pathway: DL-2,6-diaminopimelate from LL-2,6-diaminopimelate
Step 1 of 1: diaminopimelate epimerase (EC 5.1.1.7). Genes: dapF (DS079_01585, A0A3R8S0K5)
  (2S,6S)-2,6-diaminopimelate = meso-2,6-diaminopimelate [RHEA:15393]

Sub-pathway: L-lysine from DL-2,6-diaminopimelate
Step 1 of 1: diaminopimelate decarboxylase (EC 4.1.1.20). Genes: lysA (DS079_14130, A0A3R8QTF2)
  meso-2,6-diaminopimelate + H(+) = L-lysine + CO2 [RHEA:15101]
